L-glutamate biosynthesis via GLT pathway in Cryptococcus wingfieldii CBS 7118

Class: Amino-acid biosynthesis. Proteins placed by automatic annotation (unreviewed entries).

Sub-pathway: L-glutamate from 2-oxoglutarate and L-glutamine (NAD(+) route)
Step 1 of 1: glutamate synthase (NADH) (EC 1.4.1.14). Genes: L198_06974 (A0A1E3IGL7)
  2 L-glutamate + NAD(+) = L-glutamine + 2-oxoglutarate + NADH + H(+) [RHEA:13753]
